A KEGG organism pathway
Organism: Fragaria vesca (woodland strawberry) (Eukaryotes > Plants > Eudicots > Rose family)
Genes are placed on KEGG's reference pathway by orthology. The organism may not use every step.

Reaction sequence 1:
(1) L-Glutamate => 4-Aminobutanoate. L-Glutamate <=> 4-Aminobutanoate + CO2 (R00261, EC 4.1.1.15). Catalysed by glutamate decarboxylase: 101297585, 101294758, 101300439.
(2) 4-Aminobutanoate <=> Succinate semialdehyde. 4-Aminobutanoate + Pyruvate <=> Succinate semialdehyde + L-Alanine (R10178, EC 2.6.1.96). Catalysed by 4-aminobutyrate---pyruvate transaminase: 101306251, 101311407.
(3) Succinate semialdehyde => Succinate. Succinate semialdehyde + NAD+ + H2O <=> Succinate + NADH + H+ (R00713, EC 1.2.1.24). Catalysed by succinate-semialdehyde dehydrogenase, mitochondrial: 101300512.

Further reactions:
L-Glutamate <=> Ammonia + 2-Oxoglutarate. L-Glutamate + NAD+ + H2O <=> 2-Oxoglutarate + Ammonia + NADH + H+ (R00243, EC 1.4.1.3). Catalysed by glutamate dehydrogenase (NAD(P)+): 101315278, 101290812, 101311000.
L-Glutamine + 2-Oxoglutarate => L-Glutamate. 2 L-Glutamate + NAD+ <=> L-Glutamine + 2-Oxoglutarate + NADH + H+ (R00093, EC 1.4.1.14). Catalysed by glutamate synthase (NADH): 101309397.
L-Glutamate <=> Ammonia + 2-Oxoglutarate. L-Glutamate + NADP+ + H2O <=> 2-Oxoglutarate + Ammonia + NADPH + H+ (R00248, EC 1.4.1.3, 1.4.1.4). Catalysed by glutamate dehydrogenase (NAD(P)+): 101315278, 101290812, 101311000; glutamate dehydrogenase (NADP+): 101301482.
L-Glutamate => L-Glutamine. ATP + L-Glutamate + Ammonia <=> ADP + Orthophosphate + L-Glutamine (R00253, EC 6.3.1.2). Catalysed by glutamine synthetase: 101299235, 101302825, 101301391, 101293387.
L-Glutamine => Ammonia + L-Glutamate. L-Glutamine + H2O <=> L-Glutamate + Ammonia (R00256, EC 6.3.5.5). Catalysed by carbamoyl-phosphate synthase large subunit: 101311919; carbamoyl-phosphate synthase small subunit: 101311362, 101305472.
L-Glutamine => Carbamoyl phosphate. 2 ATP + L-Glutamine + HCO3- + H2O <=> 2 ADP + Orthophosphate + L-Glutamate + Carbamoyl phosphate (R00575, EC 6.3.5.5). Catalysed by carbamoyl-phosphate synthase large subunit: 101311919; carbamoyl-phosphate synthase small subunit: 101311362, 101305472.
2-Oxoglutaramate => 2-Oxoglutarate. 2-Oxoglutaramate + H2O <=> 2-Oxoglutarate + Ammonia (R00269, EC 3.5.1.3). Catalysed by omega-amidase: 101304110.
L-Glutamine => D-Glucosamine 6-phosphate. L-Glutamine + D-Fructose 6-phosphate <=> L-Glutamate + D-Glucosamine 6-phosphate (R00768, EC 2.6.1.16). Catalysed by glutamine---fructose-6-phosphate transaminase (isomerizing): 101291541.
L-Glutamine => 5-Phosphoribosylamine. 5-Phosphoribosylamine + Diphosphate + L-Glutamate <=> L-Glutamine + 5-Phospho-alpha-D-ribose 1-diphosphate + H2O (R01072, EC 2.4.2.14). Catalysed by amidophosphoribosyltransferase: 101315099, 101311920.
(S)-1-Pyrroline-5-carboxylate <=> L-Glutamate. (S)-1-Pyrroline-5-carboxylate + NAD+ + 2 H2O <=> L-Glutamate + NADH + H+ (R00707, EC 1.2.1.88). Catalysed by 1-pyrroline-5-carboxylate dehydrogenase: 101314374.
(S)-1-Pyrroline-5-carboxylate <=> L-Glutamate. (S)-1-Pyrroline-5-carboxylate + NADP+ + 2 H2O <=> L-Glutamate + NADPH + H+ (R00708, EC 1.2.1.88). Catalysed by 1-pyrroline-5-carboxylate dehydrogenase: 101314374.
L-Alanine <=> Pyruvate. L-Alanine + 2-Oxoglutarate <=> Pyruvate + L-Glutamate (R00258, EC 2.6.1.2). Catalysed by alanine transaminase: 101294194; glutamate--glyoxylate aminotransferase: 101304831.
L-Alanine => Pyruvate. L-Alanine + Glyoxylate <=> Pyruvate + Glycine (R00369, EC 2.6.1.44). Catalysed by alanine-glyoxylate transaminase / (R)-3-amino-2-methylpropionate-pyruvate transaminase: 101305858, 101308190; alanine-glyoxylate transaminase / serine-glyoxylate transaminase / serine-pyruvate transaminase: 101308151; glutamate--glyoxylate aminotransferase: 101304831.
2-Oxosuccinamate => Oxaloacetate. 2-Oxosuccinamate + H2O <=> Oxaloacetate + Ammonia (R00348, EC 3.5.1.3). Catalysed by omega-amidase: 101304110.
L-Aspartate <=> Oxaloacetate. L-Aspartate + 2-Oxoglutarate <=> Oxaloacetate + L-Glutamate (R00355, EC 2.6.1.1). Catalysed by aspartate aminotransferase, chloroplastic: 101292666; aspartate aminotransferase, cytoplasmic: 101309212, 101309790; aspartate aminotransferase, mitochondrial: 101311687.
L-Aspartate => Oxaloacetate. L-Aspartate + H2O + Oxygen <=> Oxaloacetate + Ammonia + Hydrogen peroxide (R00357, EC 1.4.3.16). Catalysed by L-aspartate oxidase: 101295256.
L-Asparagine => L-Aspartate. L-Asparagine + H2O <=> L-Aspartate + Ammonia (R00485, EC 3.5.1.1). Catalysed by L-asparaginase / beta-aspartyl-peptidase: 101292861, 101304575.
L-Aspartate <=> L-Asparagine. ATP + L-Aspartate + L-Glutamine + H2O <=> AMP + Diphosphate + L-Asparagine + L-Glutamate (R00578, EC 6.3.5.4). Catalysed by asparagine synthase (glutamine-hydrolysing): 101307970, 101297290.
L-Aspartate => N6-(1,2-Dicarboxyethyl)-AMP. GTP + IMP + L-Aspartate <=> GDP + Orthophosphate + N6-(1,2-Dicarboxyethyl)-AMP (R01135, EC 6.3.4.4). Catalysed by adenylosuccinate synthase: 101290927, 105349366.
N6-(1,2-Dicarboxyethyl)-AMP => Fumarate. N6-(1,2-Dicarboxyethyl)-AMP <=> Fumarate + AMP (R01083, EC 4.3.2.2). Catalysed by adenylosuccinate lyase: 101290869, 101308775.
L-Aspartate => N-Carbamoyl-L-aspartate. Carbamoyl phosphate + L-Aspartate <=> Orthophosphate + N-Carbamoyl-L-aspartate (R01397, EC 2.1.3.2). Catalysed by aspartate carbamoyltransferase catalytic subunit: 101312188, 101296168.
L-Aspartate => N-(L-Arginino)succinate. ATP + L-Citrulline + L-Aspartate <=> AMP + Diphosphate + N-(L-Arginino)succinate (R01954, EC 6.3.4.5). Catalysed by argininosuccinate synthase: 101303697, 101294471, 101298137.
N-(L-Arginino)succinate => Fumarate. N-(L-Arginino)succinate <=> Fumarate + L-Arginine (R01086, EC 4.3.2.1). Catalysed by argininosuccinate lyase: 101312971.

Compounds on the reference map, across all species:
Ammonia; Pyruvate; L-Glutamate; 2-Oxoglutarate; Oxaloacetate; L-Alanine; Succinate; L-Aspartate; L-Glutamine; Fumarate; L-Asparagine; Citrate; Carbamoyl phosphate; Succinate semialdehyde; 4-Aminobutanoate; D-Glucosamine 6-phosphate; D-Aspartate; N-Carbamoyl-L-aspartate; 2-Oxoglutaramate; N-Acetyl-L-aspartate; 2-Oxosuccinamate; 5-Phosphoribosylamine; N-(L-Arginino)succinate; N6-(1,2-Dicarboxyethyl)-AMP; (S)-1-Pyrroline-5-carboxylate; N-Acetylaspartylglutamate; beta-Citryl-L-glutamate; N-Acetylaspartylglutamylglutamate

This pathway is Alanine, aspartate and glutamate metabolism - Fragaria vesca (woodland strawberry).
KEGG pathway fve00250
Class: Metabolism > Amino acid metabolism

Modules complete in this genome:
GABA (gamma-Aminobutyrate) shunt (M00027)

Related pathways:
Glycolysis / Gluconeogenesis; Citrate cycle (TCA cycle); Arginine biosynthesis; Purine metabolism; Pyrimidine metabolism; Glycine, serine and threonine metabolism; Monobactam biosynthesis; Lysine biosynthesis; Arginine and proline metabolism; Histidine metabolism; beta-Alanine metabolism; Cyanoamino acid metabolism; D-Amino acid metabolism; Glutathione metabolism; Amino sugar and nucleotide sugar metabolism; Pyruvate metabolism; Glyoxylate and dicarboxylate metabolism; Butanoate metabolism; C5-Branched dibasic acid metabolism; Nicotinate and nicotinamide metabolism; Pantothenate and CoA biosynthesis; Porphyrin metabolism; Nitrogen metabolism
